One subsystem of EMBL GEMs Acinetobacter nectaris CIP 110549, a genome-scale metabolic model of Acinetobacter nectaris CIP 110549: 86 reactions and 53 genes.
The model file names no subsystems; reactions are grouped by the subsystem or pathway that their identifiers have in BiGG, VMH, KEGG or MetaCyc, so a group may be only a fragment of its pathway.

reaction | equation | compartment | EC | gene rule | PMID
Adenylate kinase | AMP + ATP <=> 2 ADP | cytosol | 2.7.4.3 | WP_023273808.1 | -
Adentylate kinase (GTP) | AMP + GTP <=> ADP + GDP | cytosol | 2.7.4.4 | WP_023273808.1 | -
Adenylate cyclase | ATP => CAMP + Diphosphate | cytosol | 4.6.1.1 | WP_081401753.1 | -
3',5'-cyclic-nucleotide phosphodiesterase | CAMP + H2O => AMP + H+ | cytosol | 3.1.4.53 | WP_023273655.1 | -
ADPribose diphosphatase | ADPribose + H2O => AMP + 2 H+ + Alpha-D-Ribose 5-phosphate | cytosol | 3.6.1.13 | WP_023273928.1 or WP_040332146.1 | -
ATP amine hydrolysis (spontaneous) | ATP + H+ + H2O => ITP + Ammonium | cytosol | 3.5.4.18 | none (spontaneous) | -
Adentylate kinase (ITP) | AMP + ITP <=> ADP + IDP | cytosol | - | WP_023273808.1 | -
Nucleoside-triphosphatase (ITP) | H2O + ITP => H+ + IDP + Phosphate | cytosol | 3.6.1.5 | WP_023272992.1 | -
Nucleoside triphosphate pyrophosphorylase (itp) | H2O + ITP => H+ + IMP + Diphosphate | cytosol | 3.6.1.8 | WP_023272747.1 or WP_023272797.1 | -
5'-nucleotidase (IMP) | H2O + IMP => Inosine + Phosphate | cytosol | 3.1.3.5 | WP_023272358.1 | -
Inosine hydrolase | H2O + Inosine => Hypoxanthine + D-Ribose | cytosol | 3.2.2.8 | WP_023272237.1 | -
Hypoxanthine phosphoribosyltransferase (Hypoxanthine) | Hypoxanthine + 5-Phospho-alpha-D-ribose 1-diphosphate => IMP + Diphosphate | cytosol | 2.4.2.8 | WP_023274070.1 | -
Purine-nucleoside phosphorylase (Deoxyinosine) | Deoxyinosine + Phosphate <=> 2-Deoxy-D-ribose 1-phosphate + Hypoxanthine | cytosol | 2.4.2.4 | - | -
Purine-nucleoside phosphorylase (Deoxyadenosine) | Deoxyadenosine + Phosphate <=> 2-Deoxy-D-ribose 1-phosphate + Adenine | cytosol | 2.4.2.1 | - | -
Adenine phosphoribosyltransferase | Adenine + 5-Phospho-alpha-D-ribose 1-diphosphate => AMP + Diphosphate | cytosol | 2.4.2.8 | WP_023271733.1 | -
Cytosine deaminase | Cytosine + H+ + H2O => Ammonium + Uracil | cytosol | 3.5.4.1 | WP_023272086.1 | -
Pyrimidine oxygenase | H+ + Nicotinamide adenine dinucleotide - reduced + O2 + Uracil => Nicotinamide adenine dinucleotide + Ureidoacrylate peracid | cytosol | - | (WP_023273908.1 and WP_023274121.1) or (WP_023274118.1 and WP_023274121.1) | -
Peroxyureidoacrylate hydrolase | H2O + Ureidoacrylate peracid => Carbamate + H+ + Peroxyaminoacrylate | cytosol | 3.5.1.110 | WP_023274119.1 | -
Carbamate deaminase | Carbamate + 2 H+ => CO2 + Ammonium | cytosol | 4.2.1.104 | none (spontaneous) | -
Peroxyaminoacrylate reductase | Nicotinamide adenine dinucleotide - reduced + Peroxyaminoacrylate => 3-Aminoacrylate + H2O + Nicotinamide adenine dinucleotide | cytosol | - | WP_023274120.1 | -
3-aminoacrylate hydrolase | 3-Aminoacrylate + H+ + H2O => Malonate semialdehyde + Ammonium | cytosol | 3.5.1.- | WP_023274116.1 | -
Malonic semialdehyde reductase | H+ + Malonate semialdehyde + Nicotinamide adenine dinucleotide phosphate - reduced => 3-Hydroxypropanoate + Nicotinamide adenine dinucleotide phosphate | cytosol | 1.1.1.298 | WP_023273902.1 | -
Uracil phosphoribosyltransferase | 5-Phospho-alpha-D-ribose 1-diphosphate + Uracil => Diphosphate + UMP | cytosol | 2.4.2.9 | WP_023272721.1 | -
5'-nucleotidase (UMP) | H2O + UMP => Phosphate + Uridine | cytosol | 3.1.3.5 | WP_023272358.1 | -
UMP kinase | ATP + UMP <=> ADP + UDP | cytosol | 2.7.4.4 | WP_023271957.1 or WP_023272085.1 | -
Cytidylate kinase (CMP) | ATP + CMP <=> ADP + CDP | cytosol | 2.7.4.25 | WP_023272085.1 | -
Nucleoside-diphosphate kinase (ATP:CDP) | ATP + CDP <=> ADP + CTP | cytosol | 2.7.4.6 | WP_023272971.1 or WP_023273808.1 | -
Nucleoside-triphosphatase (CTP) | CTP + H2O => CDP + H+ + Phosphate | cytosol | 3.6.1.5 | WP_023272992.1 | -
Ribonucleoside-diphosphate reductase (CDP) | CDP + Reduced thioredoxin => DCDP + H2O + Oxidized thioredoxin | cytosol | 1.17.4.1 | WP_023272611.1 or (WP_023272594.1 and WP_023272595.1) | -
Cytidylate kinase (dCMP) | ATP + DCMP <=> ADP + DCDP | cytosol | 2.7.4.25 | WP_023272085.1 | -
Nucleoside-diphosphate kinase (ATP:dCDP) | ATP + DCDP <=> ADP + DCTP | cytosol | 2.7.4.6 | WP_023272971.1 or WP_023273808.1 | -
DCTP deaminase | DCTP + H+ + H2O => DUTP + Ammonium | cytosol | 3.5.4.13 | WP_023273668.1 | -
DUTP diphosphatase | DUTP + H2O => DUMP + H+ + Diphosphate | cytosol | 3.6.1.23 | WP_023272683.1 | -
5'-nucleotidase (dUMP) | DUMP + H2O => Deoxyuridine + Phosphate | cytosol | 3.1.3.89 | WP_023272358.1 | -
Deoxyuridine kinase (ATP:Deoxyuridine) | ATP + Deoxyuridine => ADP + DUMP + H+ | cytosol | 2.7.1.21 | - | -
Thymidylate synthase | DUMP + 5,10-Methylenetetrahydrofolate => 7,8-Dihydrofolate + DTMP | cytosol | 2.1.1.45 | WP_023272806.1 or WP_023273746.1 | -
DTMP kinase | ATP + DTMP <=> ADP + DTDP | cytosol | 2.7.4.9 | WP_023272253.1 | -
Nucleoside-diphosphate kinase (ATP:dTDP) | ATP + DTDP <=> ADP + DTTP | cytosol | 2.7.4.6 | WP_023272971.1 or WP_023273808.1 | -
Nucleoside triphosphate pyrophosphorylase (dttp) | DTTP + H2O => DTMP + H+ + Diphosphate | cytosol | 3.6.1.19 | WP_023272747.1 | -
5'-nucleotidase (dTMP) | DTMP + H2O => Phosphate + Thymidine | cytosol | 3.1.3.89 | WP_023272358.1 | -
Thymidine kinase (ATP:thymidine) | ATP + Thymidine => ADP + DTMP + H+ | cytosol | 2.7.1.21 | - | -
Uridylate kinase (dUMP) | ATP + DUMP <=> ADP + DUDP | cytosol | 2.7.4.9 | WP_023272253.1 | -
Nucleoside-diphosphate kinase (ATP:dUDP) | ATP + DUDP <=> ADP + DUTP | cytosol | 2.7.4.6 | WP_023272971.1 or WP_023273808.1 | -
Nucleoside triphosphate pyrophosphorylase (dctp) | DCTP + H2O => DCMP + H+ + Diphosphate | cytosol | 3.6.1.65 | WP_023272747.1 or WP_023274058.1 | -
5'-nucleotidase (dCMP) | DCMP + H2O => Deoxycytidine + Phosphate | cytosol | 3.1.3.89 | WP_023272358.1 | -
Nucleoside triphosphate pyrophosphorylase (ctp) | CTP + H2O => CMP + H+ + Diphosphate | cytosol | 3.6.1.8 | WP_023272747.1 or WP_023274058.1 | -
Diguanylate cyclase | 2 GTP => 2 Diphosphate + Cyclic diguanosine monophosphate | cytosol | - | WP_023271954.1 or WP_023271991.1 or WP_023272368.1 or WP_023272771.1 or WP_023272832.1 or WP_023272996.1 or WP_023273111.1 or WP_023273210.1 or WP_023273754.1 or WP_040331657.1 | -
GTP diphosphohydrolase | GTP + 2 H2O => GMP + 2 H+ + 2 Phosphate | cytosol | 3.6.1.5 | WP_023272073.1 | -
Guanylate kinase (GMP:ATP) | ATP + GMP <=> ADP + GDP | cytosol | 2.7.4.8 | WP_023273479.1 | -
5'-nucleotidase (GMP) | GMP + H2O => Guanosine + Phosphate | cytosol | 3.1.3.5 | WP_023272358.1 | -
GTP amine hydrolysis (spontaneous) | GTP + H+ + H2O => Ammonium + XTP | cytosol | - | none (spontaneous) | -
Nucleoside triphosphate pyrophosphorylase (xtp) | H2O + XTP => H+ + Diphosphate + Xanthosine 5'-phosphate | cytosol | 3.6.1.66 | WP_023272797.1 | -
5'-nucleotidase (XMP) | H2O + Xanthosine 5'-phosphate => Phosphate + Xanthosine | cytosol | 3.1.3.5 | WP_023272358.1 | -
Xanthosine hydrolase | H2O + Xanthosine => D-Ribose + Xanthine | cytosol | 3.2.2.1 | WP_023272237.1 | -
Xanthine dehydrogenase | H2O + Nicotinamide adenine dinucleotide + Xanthine => H+ + Nicotinamide adenine dinucleotide - reduced + Urate | cytosol | 1.17.1.4 | WP_023273299.1 | -
Xanthine phosphoribosyltransferase | 5-Phospho-alpha-D-ribose 1-diphosphate + Xanthine => Diphosphate + Xanthosine 5'-phosphate | cytosol | 2.4.2.8 | WP_023273366.1 | -
Guanylate cyclase | GTP => 3',5'-Cyclic GMP + Diphosphate | cytosol | 4.6.1.2 | WP_081401753.1 | -
3',5'-cyclic-nucleotide phosphodiesterase | 3',5'-Cyclic GMP + H2O => GMP + H+ | cytosol | 3.1.4.35 | WP_023273655.1 | -
Guanine deaminase | Guanine + H+ + H2O => Ammonium + Xanthine | cytosol | 3.5.4.3 | WP_023274069.1 | -
Guanine phosphoribosyltransferase | Guanine + 5-Phospho-alpha-D-ribose 1-diphosphate => GMP + Diphosphate | cytosol | 2.4.2.8 | WP_023271733.1 or WP_023274070.1 | -
Linear diguanylate phosphodiesterase | H2O + 5-Phosphoguanylyl(3->5)guanosine => 2 GMP + H+ | cytosol | - | - | -
Nucleoside-diphosphate kinase (ATP:GDP) | ATP + GDP <=> ADP + GTP | cytosol | 2.7.4.6 | WP_023272971.1 or WP_023273808.1 | -
Nucleoside-diphosphate kinase (ATP:UDP) | ATP + UDP <=> ADP + UTP | cytosol | 2.7.4.6 | WP_023272971.1 or WP_023273808.1 | -
Nucleoside triphosphate pyrophosphorylase (utp) | H2O + UTP => H+ + Diphosphate + UMP | cytosol | 3.6.1.8 | WP_023272747.1 | -
Nicotinate-nucleotide adenylyltransferase | ATP + H+ + Nicotinate D-ribonucleotide <=> Deamino-NAD+ + Diphosphate | cytosol | 2.7.7.18 | WP_040331808.1 | -
5'-nucleotidase (dIMP) | DIMP + H2O => Deoxyinosine + Phosphate | cytosol | - | WP_023272358.1 | -
5'-nucleotidase (CMP) | CMP + H2O => Cytidine + Phosphate | cytosol | 3.1.3.91 | WP_023272358.1 | -
5'-nucleotidase (AMP) | AMP + H2O => Adenosine + Phosphate | cytosol | 3.1.3.5 | WP_023272358.1 | -
Adenosine deaminase | Adenosine + H+ + H2O => Inosine + Ammonium | cytosol | 3.5.4.4 | WP_023271777.1 | -
Adenosine kinase | Adenosine + ATP => ADP + AMP + H+ | cytosol | 2.7.1.74 | WP_023273808.1 | -
Nucleoside-triphosphatase (GTP) | GTP + H2O => GDP + H+ + Phosphate | cytosol | 3.6.5.6 | WP_023272992.1 | -
Nucleoside triphosphate pyrophosphorylase (gtp) | GTP + H2O => GMP + H+ + Diphosphate | cytosol | 3.6.1.8 | WP_023272747.1 or WP_023273816.1 | -
Nucleoside triphosphate pyrophosphorylase (atp) | ATP + H2O => AMP + H+ + Diphosphate | cytosol | 3.6.1.8 | WP_023272747.1 | -
Ribonucleoside-diphosphate reductase (ADP) | ADP + Reduced thioredoxin => DADP + H2O + Oxidized thioredoxin | cytosol | 1.17.4.1 | WP_023272611.1 or (WP_023272594.1 and WP_023272595.1) | -
Deoxyadenylate kinase | ATP + DAMP <=> ADP + DADP | cytosol | 2.7.4.3 | WP_023273791.1 or WP_023273808.1 | -
Nucleoside-diphosphate kinase (ATP:dADP) | ATP + DADP <=> ADP + DATP | cytosol | 2.7.4.6 | WP_023272971.1 or WP_023273808.1 | -
Nucleoside triphosphate pyrophosphorylase (datp) | DATP + H2O => DAMP + H+ + Diphosphate | cytosol | 3.6.1.19 | WP_023272747.1 | -
5'-nucleotidase (dAMP) | DAMP + H2O => Deoxyadenosine + Phosphate | cytosol | 3.1.3.89 | WP_023272358.1 | -
Deoxyadenosine deaminase | Deoxyadenosine + H+ + H2O => Deoxyinosine + Ammonium | cytosol | 3.5.4.4 | WP_023271777.1 | -
Ribonucleoside-diphosphate reductase (GDP) | GDP + Reduced thioredoxin => DGDP + H2O + Oxidized thioredoxin | cytosol | 1.17.4.1 | WP_023272611.1 or (WP_023272594.1 and WP_023272595.1) | -
Deoxyguanylate kinase (dGMP:ATP) | ATP + DGMP <=> ADP + DGDP | cytosol | 2.7.4.8 | WP_023273479.1 | -
Nucleoside-diphosphate kinase (ATP:dGDP) | ATP + DGDP <=> ADP + DGTP | cytosol | 2.7.4.6 | WP_023272971.1 or WP_023273808.1 | -
Nucleoside triphosphate pyrophosphorylase (dgtp) | DGTP + H2O => DGMP + H+ + Diphosphate | cytosol | 3.6.1.19 | WP_023272747.1 or WP_023273816.1 | -
5'-nucleotidase (dGMP) | DGMP + H2O => Deoxyguanosine + Phosphate | cytosol | 3.1.3.89 | WP_023272358.1 | -
Nucleoside triphosphate tripolyhydrolase | DGTP + H2O => Deoxyguanosine + Inorganic triphosphate | cytosol | 3.1.5.1 | WP_023271615.1 | -
Ribonucleoside-diphosphate reductase (UDP) | Reduced thioredoxin + UDP => DUDP + H2O + Oxidized thioredoxin | cytosol | 1.17.4.1 | WP_023272611.1 or (WP_023272594.1 and WP_023272595.1) | -

Genes: WP_023274116.1, WP_023271777.1, WP_023273808.1, WP_081401753.1, WP_023273928.1, WP_040332146.1, WP_023271733.1, WP_023272086.1, WP_023272085.1, WP_023273791.1, WP_023273668.1, WP_023273479.1, WP_023271954.1, WP_023271991.1, WP_023272368.1, WP_023272771.1, WP_023272832.1, WP_023272996.1, WP_023273111.1, WP_023273210.1, WP_023273754.1, WP_040331657.1, WP_023272253.1, WP_023272683.1, WP_023272073.1, WP_023274069.1, WP_023274070.1, WP_023272237.1, WP_023273902.1, WP_023272971.1, WP_040331808.1, WP_023272358.1, WP_023272992.1, WP_023272747.1, WP_023273816.1, WP_023272797.1, WP_023274058.1, WP_023271615.1, WP_023273655.1, WP_023274120.1, WP_023273908.1, WP_023274121.1, WP_023274118.1, WP_023272611.1, WP_023272594.1, WP_023272595.1, WP_023272806.1, WP_023273746.1, WP_023271957.1, WP_023272721.1, WP_023274119.1, WP_023273299.1, WP_023273366.1

Subsystem: Nucleotide Salvage Pathway